Pantothenate and CoA biosynthesis in unclassified Blautia (metagenomic species pangenome msp_1041)
Subsystem of Gut microbiome atlas model msp_1041, a genome-scale metabolic model of unclassified Blautia (metagenomic species pangenome msp_1041). It holds 12 reactions.
The model file names no subsystems; reactions are grouped by the subsystem or pathway that their identifiers have in BiGG, VMH, KEGG or MetaCyc, so a group may be only a fragment of its pathway.

1. 2-Acetolactate pyruvate-lyase (carboxylating) (rxn00003), EC 2.2.1.6, 4.1.3.18
   2 Pyruvate + H+ → CO2 + ALCTT  (cytosol)

2. 2,3-Dihydroxy-3-methylbutanoate:NADP+ oxidoreductase (isomerizing) (rxn02186), EC 1.1.1.86
   NADPH + H+ + ALCTT → NADP + 2,3-Dihydroxy-isovalerate  (cytosol)

3. 2,3-Dihydroxy-3-methylbutanoate hydro-lyase (rxn00898), EC 4.2.1.9
   2,3-Dihydroxy-isovalerate → H2O + 3-Methyl-2-oxobutanoate  (cytosol)

4. ATP:pantothenate 4'-phosphotransferase (rxn02128), EC 2.7.1.33, 2.7.1.34
   ATP + Pantetheine → ADP + Phosphopantetheine  (cytosol)

5. ATP:pantetheine-4'-phosphate adenylyltransferase (rxn02175), EC 2.7.7.3
   ATP + Phosphopantetheine ⇌ PPi + Dephospho-CoA  (cytosol)

6. ATP:dephospho-CoA 3'-phosphotransferase (rxn00100), EC 2.7.1.24
   ATP + Dephospho-CoA → ADP + CoA  (cytosol)

7. Dephospho-CoA nucleotidohydrolase (rxn02176), EC 3.6.1.9
   H2O + Dephospho-CoA → AMP + Phosphopantetheine  (cytosol)

8. ATP:pantothenate 4'-phosphotransferase (rxn03047), EC 2.7.1.33
   ATP + N-Pantothenoylcysteine ⇌ ADP + (R)-4'-Phosphopantothenoyl-L-cysteine  (cytosol)

9. N-[(R)-4'-Phosphopantothenoyl]-L-cysteine carboxy-lyase (rxn02341), EC 4.1.1.36
   H+ + (R)-4'-Phosphopantothenoyl-L-cysteine → CO2 + Phosphopantetheine  (cytosol)

10. CoA:apo-[acyl-carrier-protein] pantetheinephosphotransferase (rxn06023), EC 2.7.8.7
   CoA + apo-ACP → Adenosine 3-5-bisphosphate + ACP  (cytosol)

11. ATP:pantothenate 4'-phosphotransferase (rxn12510), EC 2.7.1.33
   ATP + PAN → ADP + 4-phosphopantothenate  (cytosol)

12. phosphopantothenate-cysteine ligase (rxn09177), EC 6.3.2.5
   CTP + L-Cysteine + 4-phosphopantothenate → PPi + CMP + (R)-4'-Phosphopantothenoyl-L-cysteine  (cytosol)